AGORA2 Pirellula staleyi DSM 6068: Fructose and mannose metabolism
Organism: Pirellula staleyi DSM 6068
14 reactions and 8 genes.
Reactions are grouped by the subsystem they have in other AGORA2 strains.

- D-Fructose 1-phosphate <=> Dihydroxyacetone phosphate + D-Glyceraldehyde in the cytoplasm. D-Fructose 1-Phosphate D-Glyceraldehyde-3-Phosphate-Lyase (EC 4.1.2.13), encoded by PSTA_RS04170.
- L-Fuculose 1-phosphate <=> Dihydroxyacetone phosphate + (S)-lactaldehyde in the cytoplasm. L-fuculose 1-phosphate aldolase (EC 4.1.2.17), no gene assigned.
- L-Rhamnulose 1-phosphate <=> Dihydroxyacetone phosphate + (S)-lactaldehyde in the cytoplasm. Rhamnulose-1-phosphate aldolase (EC 4.1.2.19), no gene assigned.
- L-fucose <=> L-fuculose in the cytoplasm. L-fucose isomerase (EC 5.3.1.25), no gene assigned.
- ATP + L-fuculose => ADP + L-Fuculose 1-phosphate + H+ in the cytoplasm. L-fuculokinase (EC 2.7.1.51), no gene assigned.
- ATP + D-Mannose => ADP + H+ + D-Mannose 6-phosphate in the cytoplasm. Hexokinase (D-Mannose:ATP) (EC 2.7.1.1, 2.7.1.7), no gene assigned.
- D-Mannose 6-phosphate <=> D-Fructose 6-phosphate in the cytoplasm. Mannose-6-Phosphate Isomerase (EC 5.3.1.8), encoded by PSTA_RS22910.
- D-Mannose 1-phosphate <=> D-Mannose 6-phosphate in the cytoplasm. Phosphomannomutase (EC 5.4.2.8), encoded by PSTA_RS00555.
- GDP + H+ + D-Mannose 1-phosphate => GDP-alpha-D-mannose(2-) + phosphate in the cytoplasm. Mannose-1-Phosphate Guanylyltransferase (GDP) (EC 2.7.7.22), encoded by PSTA_RS19305.
- L-Rhamnose <=> L-Rhamnulose in the cytoplasm. L-rhamnose isomerase (EC 5.3.1.14), no gene assigned.
- ATP + L-Rhamnulose => ADP + H+ + L-Rhamnulose 1-phosphate in the cytoplasm. rhamnulokinase (EC 2.7.1.5), encoded by PSTA_RS14815.
- NAD+ + D-glucitol => D-Fructose + H+ + NADH in the cytoplasm. D-Sorbitol Dehydrogenase (D-Fructose Producing) (EC 1.1.1.14, 1.1.1.15), encoded by PSTA_RS04665.
- ATP + D-Fructose => ADP + D-Fructose 6-phosphate + H+ in the cytoplasm. Hexokinase (D-Fructose:ATP) (EC 2.7.1.1, 2.7.1.4), encoded by PSTA_RS17040.
- D-glucose <=> D-Fructose in the cytoplasm. xylose isomerase (EC 5.3.1.5), encoded by PSTA_RS20990.

Genes: PSTA_RS04170, PSTA_RS17040, PSTA_RS19305, PSTA_RS22910, PSTA_RS00555, PSTA_RS14815, PSTA_RS04665, PSTA_RS20990